L-threonine biosynthesis in Prauserella rugosa

Class: Amino-acid biosynthesis. Proteins placed by automatic annotation (unreviewed entries).

Sub-pathway: L-threonine from L-aspartate
Step 1 of 5: aspartate kinase (EC 2.7.2.4). Genes: JD82_03102 (A0A660CD51)
  L-aspartate + ATP = 4-phospho-L-aspartate + ADP [RHEA:23776]
Step 2 of 5: aspartate-semialdehyde dehydrogenase (EC 1.2.1.11). Genes: asd (JD82_03101, A0A660CJR4)
  L-aspartate 4-semialdehyde + phosphate + NADP(+) = 4-phospho-L-aspartate + NADPH + H(+) [RHEA:24284]
Step 3 of 5: homoserine dehydrogenase (EC 1.1.1.3). Genes: JD82_02138 (A0A660CAF9)
  L-homoserine + NAD(+) = L-aspartate 4-semialdehyde + NADH + H(+) [RHEA:15757]
  L-homoserine + NADP(+) = L-aspartate 4-semialdehyde + NADPH + H(+) [RHEA:15761]
Step 4 of 5: homoserine kinase (EC 2.7.1.39). Genes: thrB (JD82_02136, A0A660CD16)
  L-homoserine + ATP = O-phospho-L-homoserine + ADP + H(+) [RHEA:13985]
Step 5 of 5: threonine synthase (EC 4.2.3.1). Genes: JD82_02137 (A0A660CH99)
  O-phospho-L-homoserine + H2O = L-threonine + phosphate [RHEA:10840]
